Cyanoamino acid metabolism - Streptococcus tangpeifui
KEGG pathway stag00460
Organism: Streptococcus tangpeifui (Prokaryotes > Bacteria > Bacilli > Streptococcus)
Genes are placed on KEGG's reference pathway by orthology. The organism may not use every step.
Only part of this genome's gene assignments is listed here.
Class: Metabolism > Metabolism of other amino acids

Reactions:
* L-Aspartate => L-Asparagine. ATP + L-Aspartate + Ammonia <=> AMP + Diphosphate + L-Asparagine (R00483, EC 6.3.1.1). Catalysed by aspartate--ammonia ligase: asnA (ACFSN5_03000).
* Glycine <=> L-Serine. 5,10-Methylenetetrahydrofolate + Glycine + H2O <=> Tetrahydrofolate + L-Serine (R00945, EC 2.1.2.1). Catalysed by glycine hydroxymethyltransferase: glyA (ACFSN5_05285).
